Organism: Marchantia polymorpha
Source: MapMan bin assignment (MapMan store resource 538)

Component (1):
mapoly0028s0109

Component (1):
mapoly0043s0039

MapMan bin: Chromatin organisation > DNA methylation > RNA-independent DNA methylation > BRAT1-BRP1 anti-silencing regulator complex
Identifier: 12.5.2.6
Parent bin: Chromatin organisation > DNA methylation > RNA-independent DNA methylation
Child terms with annotated genes: Chromatin organisation > DNA methylation > RNA-independent DNA methylation > BRAT1-BRP1 anti-silencing regulator complex > component BRAT1 (1); Chromatin organisation > DNA methylation > RNA-independent DNA methylation > BRAT1-BRP1 anti-silencing regulator complex > component BRP1 (1)
